Phosphatidylinositol signaling pathway in Chordeiles acutipennis

Class: Signal transduction. Proteins placed by automatic annotation (unreviewed entries).

Member. Genes: Inpp4b (CHOACU_R02233, A0A7L0TZP8)
  1D-myo-inositol 3,4-bisphosphate + H2O = 1D-myo-inositol 3-phosphate + phosphate [RHEA:43388]
Member. Genes: Inpp4a (CHOACU_R05893, A0A7L0UIM9)
  1D-myo-inositol 1,3,4-trisphosphate + H2O = 1D-myo-inositol 1,3-bisphosphate + phosphate [RHEA:43392]
  1D-myo-inositol 3,4-bisphosphate + H2O = 1D-myo-inositol 3-phosphate + phosphate [RHEA:43388]
